One subsystem of EMBL GEMs Gorillibacterium massiliense G5, a genome-scale metabolic model of Gorillibacterium massiliense G5: 4 reactions and 2 genes.
The model file names no subsystems; reactions are grouped by the subsystem or pathway that their identifiers have in BiGG, VMH, KEGG or MetaCyc, so a group may be only a fragment of its pathway.

reaction | equation | compartment | EC | gene rule | PMID
Galactose 1 phosphate uridylyltransferase | Alpha-D-Galactose 1-phosphate + H+ + UTP <-> Diphosphate + UDPgalactose | cytosol | 2.7.7.64 | WP_040951613.1 | -
Raffinose galactohydrolase | H2O + Raffinose -> D-Galactose + Sucrose | cytosol | 3.2.1.22 | WP_040949552.1 | -
Beta-glucuronidase (tryptophanyl) | H2O + Tryptophanyl-beta-D-glucuronide -> D-Glucuronate + H+ + L-Tryptophan | cytosol | - | - | -
Glucuronosyltransferase (tryptophanyl) | L-Tryptophan + UDP-D-glucuronate <-> UDP + Tryptophanyl-beta-D-glucuronide | cytosol | - | - | -

Genes: WP_040951613.1, WP_040949552.1

Subsystem: Galactose metabolism